# Carbon fixation pathways in prokaryotes - Pseudomonas fuscovaginae
KEGG pathway pfuv00720
Organism: Pseudomonas fuscovaginae (Prokaryotes > Bacteria > other Gammaproteobacteria > Pseudomonas)
Projected from a reference pathway through KEGG orthologs, so not all of it need apply to this organism.
Only part of this genome's gene assignments is listed here.
Class: Metabolism > Energy metabolism

[Reactions]
  Acetyl-CoA => Malonyl-CoA. ATP + Acetyl-CoA + HCO3- <=> ADP + Orthophosphate + Malonyl-CoA (R00742, EC 6.4.1.2). Catalysed by acetyl-CoA carboxylase carboxyl transferase subunit beta: accD (NLK61_23525); acetyl-CoA carboxylase biotin carboxyl carrier protein: NLK61_24685.
  (S)-Methylmalonyl-CoA => (R)-Methylmalonyl-CoA. (R)-Methylmalonyl-CoA <=> (S)-Methylmalonyl-CoA (R02765, EC 5.1.99.1). Catalysed by methylmalonyl-CoA/ethylmalonyl-CoA epimerase: NLK61_00920.
  Succinate <=> Fumarate. Quinone + Succinate <=> Hydroquinone + Fumarate (R02164, EC 1.3.5.1). Catalysed by succinate dehydrogenase flavoprotein subunit: sdhA (NLK61_06025); succinate dehydrogenase cytochrome b subunit: sdhC (NLK61_06035); succinate dehydrogenase membrane anchor subunit: sdhD (NLK61_06030).
  Acetoacetyl-CoA => Acetyl-CoA. 2 Acetyl-CoA <=> CoA + Acetoacetyl-CoA (R00238, EC 2.3.1.9). Catalysed by acetyl-CoA C-acetyltransferase: NLK61_28050.
  Pyruvate => Phosphoenolpyruvate. ATP + Pyruvate + H2O <=> AMP + Phosphoenolpyruvate + Orthophosphate (R00199, EC 2.7.9.2). Catalysed by pyruvate, water dikinase: ppsA (NLK61_05595).
  Phosphoenolpyruvate => Oxaloacetate. Orthophosphate + Oxaloacetate <=> H2O + Phosphoenolpyruvate + CO2 (R00345, EC 4.1.1.31). Catalysed by phosphoenolpyruvate carboxylase: ppc (NLK61_07495).
  Pyruvate => Oxaloacetate. ATP + Pyruvate + HCO3- <=> ADP + Orthophosphate + Oxaloacetate (R00344, EC 6.4.1.1). Catalysed by pyruvate carboxylase subunit B: oadA (NLK61_13650).
  Succinate => Succinyl-CoA. ATP + Succinate + CoA <=> ADP + Orthophosphate + Succinyl-CoA (R00405, EC 6.2.1.5). Catalysed by succinyl-CoA synthetase alpha subunit: sucD (NLK61_05995); succinyl-CoA synthetase beta subunit: sucC (NLK61_06000).
  Isocitrate => cis-Aconitate. Isocitrate <=> cis-Aconitate + H2O (R01900, EC 4.2.1.3). Catalysed by aconitate hydratase 2 / 2-methylisocitrate dehydratase: acnB (NLK61_22970); aconitate hydratase A / 2-methylisocitrate dehydratase: acnA (NLK61_04520).
  cis-Aconitate => Citrate. Citrate <=> cis-Aconitate + H2O (R01325, EC 4.2.1.3). Catalysed by aconitate hydratase 2 / 2-methylisocitrate dehydratase: acnB; aconitate hydratase A / 2-methylisocitrate dehydratase: acnA.
  10-Formyltetrahydrofolate => 5,10-Methenyltetrahydrofolate. 5,10-Methenyltetrahydrofolate + H2O <=> 10-Formyltetrahydrofolate + H+ (R01655, EC 3.5.4.9). Catalysed by methylenetetrahydrofolate dehydrogenase (NADP+) / methenyltetrahydrofolate cyclohydrolase: folD (NLK61_01320), folD (NLK61_23040), folD (NLK61_25330).
  5,10-Methenyltetrahydrofolate => 5,10-Methylenetetrahydrofolate. 5,10-Methylenetetrahydrofolate + NADP+ <=> 5,10-Methenyltetrahydrofolate + NADPH (R01220, EC 1.5.1.5). Catalysed by methylenetetrahydrofolate dehydrogenase (NADP+) / methenyltetrahydrofolate cyclohydrolase: folD.
  Acetyl-CoA <=> Acetyl phosphate. Acetyl-CoA + Orthophosphate <=> CoA + Acetyl phosphate (R00230, EC 2.3.1.8). Catalysed by phosphate acetyltransferase: pta (NLK61_18365).
  Acetate => Acetyl-CoA. ATP + Acetate + CoA <=> AMP + Diphosphate + Acetyl-CoA (R00235, EC 6.2.1.1). Catalysed by acetyl-CoA synthetase: NLK61_01120.
